MapMan bin: RNA biosynthesis > RNA polymerase II-dependent transcription > transcription co-activation > TAF module shared with SAGA/TFIId complexes
Species: Aquilegia oxysepala
Database: MapMan bin assignment (PLAZA 5.0)
Identifier: 15.3.4.1
Parent bin: RNA biosynthesis > RNA polymerase II-dependent transcription > transcription co-activation
Child terms with annotated genes: RNA biosynthesis > RNA polymerase II-dependent transcription > transcription co-activation > TAF module shared with SAGA/TFIId complexes > component TAF5 (1); RNA biosynthesis > RNA polymerase II-dependent transcription > transcription co-activation > TAF module shared with SAGA/TFIId complexes > component TAF6 (1); RNA biosynthesis > RNA polymerase II-dependent transcription > transcription co-activation > TAF module shared with SAGA/TFIId complexes > component TAF9 (1); RNA biosynthesis > RNA polymerase II-dependent transcription > transcription co-activation > TAF module shared with SAGA/TFIId complexes > component TAF10 (2); RNA biosynthesis > RNA polymerase II-dependent transcription > transcription co-activation > TAF module shared with SAGA/TFIId complexes > component TAF12 (2)

RNA biosynthesis > RNA polymerase II-dependent transcription > transcription co-activation > TAF module shared with SAGA/TFIId complexes > component TAF5 (1):
Aqoxy7G03810

RNA biosynthesis > RNA polymerase II-dependent transcription > transcription co-activation > TAF module shared with SAGA/TFIId complexes > component TAF6 (1):
Aqoxy1G04095

RNA biosynthesis > RNA polymerase II-dependent transcription > transcription co-activation > TAF module shared with SAGA/TFIId complexes > component TAF9 (1):
Aqoxy5G01362

RNA biosynthesis > RNA polymerase II-dependent transcription > transcription co-activation > TAF module shared with SAGA/TFIId complexes > component TAF10 (2):
Aqoxy7G00066, Aqoxy7G00833

RNA biosynthesis > RNA polymerase II-dependent transcription > transcription co-activation > TAF module shared with SAGA/TFIId complexes > component TAF12 (2):
Aqoxy1G00838, Aqoxy2G01262
